NAD(+) biosynthesis in Trichoderma guizhouense

Class: Cofactor biosynthesis. Proteins placed by automatic annotation (unreviewed entries).

Sub-pathway: nicotinate D-ribonucleotide from nicotinate
Step 1 of 1: nicotinate phosphoribosyltransferase (EC 6.3.4.21). Genes: A0O28_0025220 (A0A1T3CSZ6)
  5-phospho-alpha-D-ribose 1-diphosphate + nicotinate + ATP + H2O = nicotinate beta-D-ribonucleotide + ADP + phosphate + diphosphate [RHEA:36163]

Sub-pathway: quinolinate from L-kynurenine
Step 1 of 3: kynurenine 3-monooxygenase (EC 1.14.13.9). Genes: BNA4 (A0O28_0101980, A0A1T3C9Y7)
  L-kynurenine + NADPH + O2 + H(+) = 3-hydroxy-L-kynurenine + NADP(+) + H2O [RHEA:20545]
Step 2 of 3: kynureninase (EC 3.7.1.3). Genes: BNA5 (A0O28_0003510, A0A1T3CGT6)
  L-kynurenine + H2O = anthranilate + L-alanine + H(+) [RHEA:16813]
  3-hydroxy-L-kynurenine + H2O = 3-hydroxyanthranilate + L-alanine + H(+) [RHEA:25143]
Step 3 of 3: 3-hydroxyanthranilate 3,4-dioxygenase (EC 1.13.11.6). Genes: BNA1 (A0O28_0085720, A0A1T3CPD4)
  3-hydroxyanthranilate + O2 = (2Z,4Z)-2-amino-3-carboxymuconate 6-semialdehyde [RHEA:17953]

Sub-pathway: nicotinate D-ribonucleotide from quinolinate
Step 1 of 1: nicotinate-nucleotide diphosphorylase (carboxylating) (EC 2.4.2.19). Genes: A0O28_0075230 (A0A1T3CW57)
  nicotinate beta-D-ribonucleotide + CO2 + diphosphate = quinolinate + 5-phospho-alpha-D-ribose 1-diphosphate + 2 H(+) [RHEA:12733]

Sub-pathway: deamido-NAD(+) from nicotinate D-ribonucleotide
Step 1 of 1: nicotinate-nucleotide adenylyltransferase (EC 2.7.7.18); nicotinamide-nucleotide adenylyltransferase (EC 2.7.7.1). Genes: A0O28_0001930 (A0A1T3CGC0), A0O28_0063260 (A0A1T3CYZ1)
  nicotinate beta-D-ribonucleotide + ATP + H(+) = deamido-NAD(+) + diphosphate [RHEA:22860]
  beta-nicotinamide D-ribonucleotide + ATP + H(+) = diphosphate + NAD(+) [RHEA:21360]

Sub-pathway: NAD(+) from deamido-NAD(+) (L-Gln route)
Step 1 of 1: NAD(+) synthase (glutamine-hydrolyzing) (EC 6.3.5.1). Genes: A0O28_0102150 (A0A1T3CA99), A0O28_0035010 (A0A1T3CMV7)
  deamido-NAD(+) + L-glutamine + ATP + H2O = L-glutamate + AMP + diphosphate + NAD(+) + H(+) [RHEA:24384]
